MapMan bin: RNA processing > organelle machinery > RNA modification > C-to-U RNA editing > PPR-type RNA editing factor activities > RNA editing factor (RARE1)
Species: Durio zibethinus
Database: MapMan bin assignment (PLAZA 5.0)
Identifier: 16.11.3.3.4.54
Parent bin: RNA processing > organelle machinery > RNA modification > C-to-U RNA editing > PPR-type RNA editing factor activities

Genes assigned to this bin (1):
- Duzib052G0355
